One subsystem of EMBL GEMs Anaeromyxobacter dehalogenans 2CP 1, a genome-scale metabolic model of Anaeromyxobacter dehalogenans 2CP 1: 4 reactions and 5 genes.
The model file names no subsystems; reactions are grouped by the subsystem or pathway that their identifiers have in BiGG, VMH, KEGG or MetaCyc, so a group may be only a fragment of its pathway.

1. L-alanine dehydrogenase, EC 1.4.1.1
   L-Alanine + H2O + NAD+ => H+ + NADH + Ammonium + Pyruvate  (cytosol)
   Genes: WP_012633109.1

2. Ornithine transacetylase, EC 2.3.1.35
   N2-Acetyl-L-ornithine + L-Glutamate <=> N-Acetyl-L-glutamate + Ornithine  (cytosol)
   Genes: WP_012632017.1 or WP_015934507.1

3. Phenylacetate-CoA ligase (hydroxyphenylacetate), EC 6.2.1.-
   ATP + CoA + 4-Hydroxyphenylacetate => AMP + Diphosphate + 4 Hydroxyphenylacetyl CoA C29H42N7O18P3S  (cytosol)
   Genes: WP_012631506.1 or WP_012631507.1

4. Phenylacetate-CoA ligase (indoleacetate)
   ATP + CoA + Indole 3 acetate => AMP + Diphosphate + S-2-(indol-3-yl)acetyl-CoA  (cytosol)
   Genes: WP_012631506.1 or WP_012631507.1

Genes: WP_012633109.1, WP_012632017.1, WP_015934507.1, WP_012631506.1, WP_012631507.1

Subsystem: Amino Acid Metabolism